A KEGG organism pathway
Organism: Beta vulgaris (sugar beet) (Eukaryotes > Plants > Eudicots > Goosefoot family)
The steps and any description are KEGG's general ones. This genome's genes are matched to them by orthology.

## Reaction sequence 1
1) L-Tyrosine <=> 3-(4-Hydroxyphenyl)pyruvate. L-Tyrosine + 2-Oxoglutarate <=> 3-(4-Hydroxyphenyl)pyruvate + L-Glutamate (R00734, EC 2.6.1.1, 2.6.1.5, 2.6.1.9). Catalysed by aspartate aminotransferase, chloroplastic: 104883049; tyrosine aminotransferase: LOC104883287 (104883287), LOC104883286 (104883286), LOC104891474 (104891474), LOC104893267 (104893267); histidinol-phosphate aminotransferase: LOC104893085 (104893085); aspartate aminotransferase, cytoplasmic: 104906385, 104902228; aspartate aminotransferase, mitochondrial: 104903410; bifunctional aspartate aminotransferase and glutamate/aspartate-prephenate aminotransferase: 104908254, 104890616.
2) 3-(4-Hydroxyphenyl)pyruvate => Homogentisate. 3-(4-Hydroxyphenyl)pyruvate + Oxygen <=> Homogentisate + CO2 (R02521, EC 1.13.11.27). Catalysed by 4-hydroxyphenylpyruvate dioxygenase: 104902718, 104902719.
3) Homogentisate => 4-Maleylacetoacetate. Homogentisate + Oxygen <=> 4-Maleylacetoacetate (R02519, EC 1.13.11.5). Catalysed by homogentisate 1,2-dioxygenase: 104891441.
4) 4-Maleylacetoacetate <=> 4-Fumarylacetoacetate (R03181, EC 5.2.1.2). Catalysed by maleylacetoacetate isomerase: LOC104897074 (104897074), LOC104905406 (104905406), LOC104905408 (104905408).
5) 4-Fumarylacetoacetate => Acetoacetate + Fumarate. Acetoacetate + Fumarate <=> 4-Fumarylacetoacetate + H2O (R01364, EC 3.7.1.2). Catalysed by fumarylacetoacetase: LOC104900901 (104900901).

## Further reactions
* 3,4-Dihydroxy-L-phenylalanine => Dopamine. 3,4-Dihydroxy-L-phenylalanine <=> Dopamine + CO2 (R02080, EC 4.1.1.28). Catalysed by aromatic-L-amino-acid/L-tryptophan decarboxylase: 104883300, 104900602, 104908309, 104899307.
* L-Tyrosine => 3,4-Dihydroxy-L-phenylalanine. Oxygen + 2 L-Tyrosine <=> 2 3,4-Dihydroxy-L-phenylalanine (R00031, EC 1.10.3.1). Catalysed by polyphenol oxidase: 104900762, 104900756, 104900843, 104900758, 104900759, 109135688, 104900761, 104895799, 104895800, 104895801.
* 3,4-Dihydroxy-L-phenylalanine => Dopaquinone. Oxygen + 2 3,4-Dihydroxy-L-phenylalanine <=> 2 Dopaquinone + 2 H2O (R00045, EC 1.10.3.1). Catalysed by polyphenol oxidase: 104900762, 104900756, 104900843, 104900758, 104900759, 109135688, 104900761, 104895799, 104895800, 104895801.
* 3-(3,4-Dihydroxyphenyl)pyruvate => (R)-3-(3,4-Dihydroxyphenyl)lactate. (R)-3-(3,4-Dihydroxyphenyl)lactate + NAD+ <=> 3-(3,4-Dihydroxyphenyl)pyruvate + NADH + H+ (R03373, EC 1.1.1.237). Catalysed by hydroxyphenylpyruvate reductase: 104904687.
* 3-(3,4-Dihydroxyphenyl)pyruvate => (R)-3-(3,4-Dihydroxyphenyl)lactate. (R)-3-(3,4-Dihydroxyphenyl)lactate + NADP+ <=> 3-(3,4-Dihydroxyphenyl)pyruvate + NADPH + H+ (R12252, EC 1.1.1.237). Catalysed by hydroxyphenylpyruvate reductase: 104904687.
* 3,4-Dihydroxyphenylacetate => Homovanillate. S-Adenosyl-L-methionine + 3,4-Dihydroxyphenylacetate <=> S-Adenosyl-L-homocysteine + Homovanillate (R03304, EC 2.1.1.6). Catalysed by catechol O-methyltransferase: 104885532.
* L-Tyrosine => Tyramine. L-Tyrosine <=> Tyramine + CO2 (R00736, EC 4.1.1.28). Catalysed by aromatic-L-amino-acid/L-tryptophan decarboxylase: 104883300, 104900602, 104908309, 104899307.
* Tyramine => 4-Hydroxyphenylacetaldehyde. Tyramine + H2O + Oxygen <=> 4-Hydroxyphenylacetaldehyde + Ammonia + Hydrogen peroxide (R02382, EC 1.4.3.21). Catalysed by primary-amine oxidase: LOC104892095 (104892095), LOC104884038 (104884038), LOC104892088 (104892088), LOC104892090 (104892090), LOC104892124 (104892124), LOC104897280 (104897280), LOC104894341 (104894341).
* 3-Fumarylpyruvate => Pyruvate + Fumarate. 3-Fumarylpyruvate + H2O <=> Fumarate + Pyruvate (R01085, EC 3.7.1.5). Catalysed by acylpyruvate hydrolase: 104906528, 104908658.
* L-Tyrosine => Dopaquinone. 3,4-Dihydroxy-L-phenylalanine + L-Tyrosine + Oxygen <=> Dopaquinone + 3,4-Dihydroxy-L-phenylalanine + H2O (R02078, EC 1.10.3.1). Catalysed by polyphenol oxidase: 104900762, 104900756, 104900843, 104900758, 104900759, 109135688, 104900761, 104895799, 104895800, 104895801.
* 3-(4-Hydroxyphenyl)pyruvate <=> 2-Hydroxy-3-(4-hydroxyphenyl)propenoate (R03342, EC 5.3.2.1). Catalysed by phenylpyruvate tautomerase: 104892566, 104892565, 104898774.
* Dopamine => 3,4-Dihydroxyphenylacetaldehyde. Dopamine + H2O + Oxygen <=> 3,4-Dihydroxyphenylacetaldehyde + Ammonia + Hydrogen peroxide (R04300, EC 1.4.3.21). Catalysed by primary-amine oxidase: LOC104892095, LOC104884038, LOC104892088, LOC104892090, LOC104892124, LOC104897280, LOC104894341.
* Dopamine => 3-Methoxytyramine. S-Adenosyl-L-methionine + Dopamine <=> S-Adenosyl-L-homocysteine + 3-Methoxytyramine (R04301, EC 2.1.1.6). Catalysed by catechol O-methyltransferase: 104885532.
* 3,4-Dihydroxymandelate <=> 3-Methoxy-4-hydroxymandelate. S-Adenosyl-L-methionine + 3,4-Dihydroxymandelate <=> S-Adenosyl-L-homocysteine + 3-Methoxy-4-hydroxymandelate (R04887, EC 2.1.1.6). Catalysed by catechol O-methyltransferase: 104885532.
* L-Noradrenaline => L-Normetanephrine. S-Adenosyl-L-methionine + L-Noradrenaline <=> S-Adenosyl-L-homocysteine + L-Normetanephrine (R02534, EC 2.1.1.6). Catalysed by catechol O-methyltransferase: 104885532.
* L-Adrenaline => L-Metanephrine. S-Adenosyl-L-methionine + L-Adrenaline <=> S-Adenosyl-L-homocysteine + L-Metanephrine (R02920, EC 2.1.1.6). Catalysed by catechol O-methyltransferase: 104885532.
* (R)-3-(4-Hydroxyphenyl)lactate <=> 3-(4-Hydroxyphenyl)pyruvate. (R)-3-(4-Hydroxyphenyl)lactate + NAD+ <=> 3-(4-Hydroxyphenyl)pyruvate + NADH + H+ (R03337, EC 1.1.1.237). Catalysed by hydroxyphenylpyruvate reductase: 104904687.
* (R)-3-(4-Hydroxyphenyl)lactate <=> 3-(4-Hydroxyphenyl)pyruvate. (R)-3-(4-Hydroxyphenyl)lactate + NADP+ <=> 3-(4-Hydroxyphenyl)pyruvate + NADPH + H+ (R03339, EC 1.1.1.237). Catalysed by hydroxyphenylpyruvate reductase: 104904687.
* 3,4-Dihydroxyphenylethyleneglycol <=> 3,4-Dihydroxymandelaldehyde. 3,4-Dihydroxyphenylethyleneglycol + NAD+ <=> 3,4-Dihydroxymandelaldehyde + NADH + H+ (R04880, EC 1.1.1.1). Catalysed by alcohol dehydrogenase: LOC104901423 (104901423); S-(hydroxymethyl)glutathione dehydrogenase / alcohol dehydrogenase: 104891903, 104883596, 104883598, 104884255, 104899321; alcohol dehydrogenase class-P: LOC104895143 (104895143), LOC104895152 (104895152), LOC104899454 (104899454), LOC104901423 (104901423).
* 3,4-Dihydroxyphenylethyleneglycol => 3-Methoxy-4-hydroxyphenylethyleneglycol. S-Adenosyl-L-methionine + 3,4-Dihydroxyphenylethyleneglycol <=> S-Adenosyl-L-homocysteine + 3-Methoxy-4-hydroxyphenylethyleneglycol (R04881, EC 2.1.1.6). Catalysed by catechol O-methyltransferase: 104885532.

Name of this pathway: Tyrosine metabolism - Beta vulgaris (sugar beet)
KEGG pathway bvg00350
Class: Metabolism > Amino acid metabolism

## Modules complete in this genome
* Tyrosine degradation, tyrosine => homogentisate (M00044)
